Regulon: Pavir.2NG588000 targets (part 8 of 13)
Species: Panicum virgatum
Database: PlantRegMap

Genes with the motif in their promoter, continued:
Pavir.5NG564400, Pavir.5NG564500, Pavir.5NG564900, Pavir.5NG565800, Pavir.5NG566400, Pavir.5NG567800, Pavir.5NG568200, Pavir.5NG568500, Pavir.5NG569000, Pavir.5NG571200, Pavir.5NG571500, Pavir.5NG571600, Pavir.5NG571700, Pavir.5NG572300, Pavir.5NG572700, Pavir.5NG573800, Pavir.5NG574100, Pavir.5NG574800, Pavir.5NG575000, Pavir.5NG575100, Pavir.5NG575400, Pavir.5NG575600, Pavir.5NG576200, Pavir.5NG576800, Pavir.5NG578800,
Pavir.5NG581500, Pavir.5NG582400, Pavir.5NG583300, Pavir.5NG584100, Pavir.5NG584400, Pavir.5NG584500, Pavir.5NG585600, Pavir.5NG586300, Pavir.5NG586500, Pavir.5NG586800, Pavir.5NG587500, Pavir.5NG587600, Pavir.5NG587700, Pavir.5NG588200, Pavir.5NG588900, Pavir.5NG590300, Pavir.5NG590900, Pavir.5NG591000, Pavir.5NG591300, Pavir.5NG591400, Pavir.5NG591600, Pavir.5NG591700, Pavir.5NG591900, Pavir.5NG592100, Pavir.5NG592700,
Pavir.5NG593200, Pavir.5NG593300, Pavir.5NG593500, Pavir.5NG593700, Pavir.5NG595400, Pavir.5NG595700, Pavir.5NG596400, Pavir.5NG597200, Pavir.5NG597900, Pavir.5NG598200, Pavir.5NG598400, Pavir.5NG598700, Pavir.5NG599200, Pavir.5NG600500, Pavir.5NG600800, Pavir.5NG601000, Pavir.5NG601300, Pavir.5NG601400, Pavir.5NG601800, Pavir.5NG602000, Pavir.5NG602400, Pavir.5NG602800, Pavir.5NG602900, Pavir.5NG603000, Pavir.5NG603100,
Pavir.5NG603400, Pavir.5NG603500, Pavir.5NG603800, Pavir.5NG604300, Pavir.5NG604900, Pavir.5NG605000, Pavir.5NG605100, Pavir.5NG605800, Pavir.5NG605900, Pavir.5NG606500, Pavir.5NG606600, Pavir.5NG606900, Pavir.5NG608000, Pavir.5NG608200, Pavir.5NG608400, Pavir.5NG608800, Pavir.5NG609900, Pavir.5NG610300, Pavir.5NG610700, Pavir.5NG611500, Pavir.5NG611700, Pavir.5NG611900, Pavir.5NG612400, Pavir.5NG612500, Pavir.5NG612700,
Pavir.5NG613600, Pavir.5NG614500, Pavir.5NG615300, Pavir.5NG615600, Pavir.5NG615700, Pavir.5NG616300, Pavir.5NG617400, Pavir.5NG617500, Pavir.5NG618200, Pavir.5NG618300, Pavir.5NG618400, Pavir.5NG618800, Pavir.5NG619200, Pavir.5NG621200, Pavir.5NG621300, Pavir.5NG622100, Pavir.5NG622200, Pavir.5NG624500, Pavir.5NG626200, Pavir.5NG626900, Pavir.5NG627000, Pavir.5NG627100, Pavir.5NG627800, Pavir.5NG628000, Pavir.5NG628100,
Pavir.5NG629000, Pavir.5NG630400, Pavir.5NG630500, Pavir.5NG630700, Pavir.5NG630800, Pavir.5NG631100, Pavir.5NG631300, Pavir.5NG632600, Pavir.5NG632900, Pavir.5NG633400, Pavir.5NG633500, Pavir.5NG634000, Pavir.5NG634600, Pavir.5NG634700, Pavir.5NG637500, Pavir.5NG637700, Pavir.5NG637900, Pavir.5NG639200, Pavir.5NG639300, Pavir.5NG640200, Pavir.5NG641200, Pavir.5NG641900, Pavir.5NG642000, Pavir.5NG642400, Pavir.5NG642600,
Pavir.5NG643300, Pavir.5NG644200, Pavir.5NG644900, Pavir.5NG645100, Pavir.5NG645800, Pavir.5NG648200, Pavir.5NG648400, Pavir.5NG648700, Pavir.5NG649100, Pavir.6KG001200, Pavir.6KG001400, Pavir.6KG001600, Pavir.6KG002500, Pavir.6KG002600, Pavir.6KG003400, Pavir.6KG004400, Pavir.6KG004500, Pavir.6KG004600, Pavir.6KG005900, Pavir.6KG006100, Pavir.6KG006800, Pavir.6KG007000, Pavir.6KG007400, Pavir.6KG007700, Pavir.6KG007800,
Pavir.6KG010700, Pavir.6KG011500, Pavir.6KG012100, Pavir.6KG012500, Pavir.6KG012700, Pavir.6KG013100, Pavir.6KG013200, Pavir.6KG013300, Pavir.6KG013800, Pavir.6KG014600, Pavir.6KG015900, Pavir.6KG016200, Pavir.6KG016900, Pavir.6KG017100, Pavir.6KG017300, Pavir.6KG017400, Pavir.6KG017700, Pavir.6KG018600, Pavir.6KG018800, Pavir.6KG019000, Pavir.6KG019200, Pavir.6KG020000, Pavir.6KG020400, Pavir.6KG020600, Pavir.6KG020800,
Pavir.6KG021100, Pavir.6KG021600, Pavir.6KG022000, Pavir.6KG022200, Pavir.6KG023200, Pavir.6KG023300, Pavir.6KG023400, Pavir.6KG024500, Pavir.6KG024700, Pavir.6KG025300, Pavir.6KG025400, Pavir.6KG025500, Pavir.6KG027500, Pavir.6KG028200, Pavir.6KG028300, Pavir.6KG028400, Pavir.6KG028500, Pavir.6KG029100, Pavir.6KG029300, Pavir.6KG030400, Pavir.6KG030500, Pavir.6KG031700, Pavir.6KG031800, Pavir.6KG032700, Pavir.6KG032800,
Pavir.6KG034300, Pavir.6KG034600, Pavir.6KG034700, Pavir.6KG035100, Pavir.6KG035400, Pavir.6KG036600, Pavir.6KG037300, Pavir.6KG037800, Pavir.6KG039400, Pavir.6KG039500, Pavir.6KG039600, Pavir.6KG040000, Pavir.6KG040100, Pavir.6KG040200, Pavir.6KG043300, Pavir.6KG043700, Pavir.6KG044000, Pavir.6KG045700, Pavir.6KG046100, Pavir.6KG046700, Pavir.6KG047200, Pavir.6KG047300, Pavir.6KG047400, Pavir.6KG047600, Pavir.6KG047700,
Pavir.6KG048400, Pavir.6KG048800, Pavir.6KG049200, Pavir.6KG049400, Pavir.6KG049500, Pavir.6KG049600, Pavir.6KG050000, Pavir.6KG050300, Pavir.6KG050400, Pavir.6KG050600, Pavir.6KG050700, Pavir.6KG050800, Pavir.6KG051100, Pavir.6KG051300, Pavir.6KG052100, Pavir.6KG052800, Pavir.6KG052900, Pavir.6KG053000, Pavir.6KG053500, Pavir.6KG054600, Pavir.6KG054800, Pavir.6KG055800, Pavir.6KG057500, Pavir.6KG057600, Pavir.6KG057700,
Pavir.6KG058300, Pavir.6KG058400, Pavir.6KG058500, Pavir.6KG058900, Pavir.6KG059100, Pavir.6KG059300, Pavir.6KG060100, Pavir.6KG061000, Pavir.6KG061300, Pavir.6KG061900, Pavir.6KG063900, Pavir.6KG064300, Pavir.6KG064800, Pavir.6KG065400, Pavir.6KG065700, Pavir.6KG065800, Pavir.6KG066500, Pavir.6KG066900, Pavir.6KG067500, Pavir.6KG068000, Pavir.6KG068100, Pavir.6KG068200, Pavir.6KG068800, Pavir.6KG069000, Pavir.6KG069200,
Pavir.6KG070200, Pavir.6KG070900, Pavir.6KG071000, Pavir.6KG072100, Pavir.6KG073100, Pavir.6KG073400, Pavir.6KG073600, Pavir.6KG074100, Pavir.6KG074300, Pavir.6KG074500, Pavir.6KG074600, Pavir.6KG075000, Pavir.6KG075300, Pavir.6KG075400, Pavir.6KG075500, Pavir.6KG075800, Pavir.6KG075900, Pavir.6KG076200, Pavir.6KG077100, Pavir.6KG078100, Pavir.6KG078200, Pavir.6KG080300, Pavir.6KG080900, Pavir.6KG082300, Pavir.6KG082800,
Pavir.6KG084000, Pavir.6KG084500, Pavir.6KG086500, Pavir.6KG086800, Pavir.6KG087000, Pavir.6KG087400, Pavir.6KG088000, Pavir.6KG088500, Pavir.6KG089000, Pavir.6KG089100, Pavir.6KG089700, Pavir.6KG089900, Pavir.6KG090000, Pavir.6KG090400, Pavir.6KG090600, Pavir.6KG090800, Pavir.6KG091100, Pavir.6KG091600, Pavir.6KG092000, Pavir.6KG092800, Pavir.6KG093600, Pavir.6KG094000, Pavir.6KG094900, Pavir.6KG095700, Pavir.6KG095900,
Pavir.6KG096300, Pavir.6KG097000, Pavir.6KG097700, Pavir.6KG098700, Pavir.6KG099300, Pavir.6KG099900, Pavir.6KG100900, Pavir.6KG101000, Pavir.6KG101600, Pavir.6KG101800, Pavir.6KG102100, Pavir.6KG102500, Pavir.6KG102800, Pavir.6KG103400, Pavir.6KG103800, Pavir.6KG104000, Pavir.6KG104100, Pavir.6KG104800, Pavir.6KG105200, Pavir.6KG106100, Pavir.6KG106700, Pavir.6KG107300, Pavir.6KG107700, Pavir.6KG108400, Pavir.6KG109100,
Pavir.6KG109400, Pavir.6KG109700, Pavir.6KG109800, Pavir.6KG109900, Pavir.6KG110000, Pavir.6KG111200, Pavir.6KG111300, Pavir.6KG112000, Pavir.6KG113400, Pavir.6KG113500, Pavir.6KG116300, Pavir.6KG117300, Pavir.6KG117600, Pavir.6KG118000, Pavir.6KG118100, Pavir.6KG118400, Pavir.6KG118700, Pavir.6KG118900, Pavir.6KG119300, Pavir.6KG119600, Pavir.6KG121000, Pavir.6KG121300, Pavir.6KG121400, Pavir.6KG121900, Pavir.6KG123300,
Pavir.6KG123600, Pavir.6KG123800, Pavir.6KG124200, Pavir.6KG124700, Pavir.6KG124900, Pavir.6KG125000, Pavir.6KG125400, Pavir.6KG125800, Pavir.6KG126200, Pavir.6KG127400, Pavir.6KG127500, Pavir.6KG127600, Pavir.6KG128100, Pavir.6KG128200, Pavir.6KG128800, Pavir.6KG129400, Pavir.6KG129900, Pavir.6KG131200, Pavir.6KG131400, Pavir.6KG132100, Pavir.6KG132200, Pavir.6KG132500, Pavir.6KG132600, Pavir.6KG133100, Pavir.6KG133900,
Pavir.6KG134100, Pavir.6KG134200, Pavir.6KG134600, Pavir.6KG135500, Pavir.6KG136000, Pavir.6KG136500, Pavir.6KG136800, Pavir.6KG138100, Pavir.6KG138500, Pavir.6KG140100, Pavir.6KG141100, Pavir.6KG141800, Pavir.6KG142100, Pavir.6KG142900, Pavir.6KG143100, Pavir.6KG143200, Pavir.6KG143300, Pavir.6KG143600, Pavir.6KG144100, Pavir.6KG144900, Pavir.6KG145100, Pavir.6KG145500, Pavir.6KG146400, Pavir.6KG146600, Pavir.6KG147300,
Pavir.6KG147500, Pavir.6KG147700, Pavir.6KG147900, Pavir.6KG148400, Pavir.6KG148600, Pavir.6KG148700, Pavir.6KG148900, Pavir.6KG149000, Pavir.6KG149700, Pavir.6KG149800, Pavir.6KG150000, Pavir.6KG150800, Pavir.6KG151300, Pavir.6KG151400, Pavir.6KG152800, Pavir.6KG152900, Pavir.6KG153000, Pavir.6KG153400, Pavir.6KG153600, Pavir.6KG153800, Pavir.6KG154000, Pavir.6KG156000, Pavir.6KG156200, Pavir.6KG157200, Pavir.6KG157700,
Pavir.6KG158700, Pavir.6KG159900, Pavir.6KG160600, Pavir.6KG160700, Pavir.6KG160900, Pavir.6KG161500, Pavir.6KG162100, Pavir.6KG162900, Pavir.6KG163100, Pavir.6KG163800, Pavir.6KG164100, Pavir.6KG164200, Pavir.6KG164900, Pavir.6KG165000, Pavir.6KG165400, Pavir.6KG166300, Pavir.6KG166500, Pavir.6KG167200, Pavir.6KG167300, Pavir.6KG168800, Pavir.6KG168900, Pavir.6KG169000, Pavir.6KG169100, Pavir.6KG169900, Pavir.6KG170000,
Pavir.6KG172600, Pavir.6KG173200, Pavir.6KG173400, Pavir.6KG173500, Pavir.6KG173900, Pavir.6KG174700, Pavir.6KG175200, Pavir.6KG175900, Pavir.6KG176000, Pavir.6KG176300, Pavir.6KG176500, Pavir.6KG178100, Pavir.6KG179600, Pavir.6KG180000, Pavir.6KG181100, Pavir.6KG181300, Pavir.6KG182300, Pavir.6KG182500, Pavir.6KG182700, Pavir.6KG183000, Pavir.6KG183500, Pavir.6KG183800, Pavir.6KG183900, Pavir.6KG184300, Pavir.6KG184900,
Pavir.6KG185000, Pavir.6KG185700, Pavir.6KG185900, Pavir.6KG186300, Pavir.6KG186400, Pavir.6KG186800, Pavir.6KG186900, Pavir.6KG187000, Pavir.6KG187100, Pavir.6KG187300, Pavir.6KG187400, Pavir.6KG188200, Pavir.6KG188300, Pavir.6KG188800, Pavir.6KG190200, Pavir.6KG191200, Pavir.6KG191400, Pavir.6KG191700, Pavir.6KG191800, Pavir.6KG192700, Pavir.6KG193100, Pavir.6KG193300, Pavir.6KG193400, Pavir.6KG193800, Pavir.6KG196000,
Pavir.6KG196100, Pavir.6KG196400, Pavir.6KG197400, Pavir.6KG197700, Pavir.6KG198300, Pavir.6KG198900, Pavir.6KG199000, Pavir.6KG199100, Pavir.6KG200300, Pavir.6KG201400, Pavir.6KG201600, Pavir.6KG202200, Pavir.6KG202300, Pavir.6KG202400, Pavir.6KG203400, Pavir.6KG203800, Pavir.6KG204500, Pavir.6KG205300, Pavir.6KG205800, Pavir.6KG206200, Pavir.6KG207000, Pavir.6KG207800, Pavir.6KG207900, Pavir.6KG208800, Pavir.6KG209000,
Pavir.6KG210000, Pavir.6KG210400, Pavir.6KG210500, Pavir.6KG211200, Pavir.6KG212100, Pavir.6KG212700, Pavir.6KG213000, Pavir.6KG213100, Pavir.6KG213600, Pavir.6KG213700, Pavir.6KG217400, Pavir.6KG217500, Pavir.6KG217700, Pavir.6KG218900, Pavir.6KG219600, Pavir.6KG219800, Pavir.6KG220400, Pavir.6KG220500, Pavir.6KG220600, Pavir.6KG221800, Pavir.6KG222200, Pavir.6KG222600, Pavir.6KG223900, Pavir.6KG224600, Pavir.6KG227000,
Pavir.6KG227400, Pavir.6KG227900, Pavir.6KG228100, Pavir.6KG228500, Pavir.6KG228600, Pavir.6KG228800, Pavir.6KG229300, Pavir.6KG229600, Pavir.6KG230400, Pavir.6KG230900, Pavir.6KG231900, Pavir.6KG232000, Pavir.6KG232200, Pavir.6KG232300, Pavir.6KG233600, Pavir.6KG233700, Pavir.6KG233800, Pavir.6KG235600, Pavir.6KG236200, Pavir.6KG236500, Pavir.6KG238100, Pavir.6KG238600, Pavir.6KG240700, Pavir.6KG241000, Pavir.6KG241200,
Pavir.6KG241900, Pavir.6KG242200, Pavir.6KG242500, Pavir.6KG243700, Pavir.6KG244000, Pavir.6KG244100, Pavir.6KG244600, Pavir.6KG245000, Pavir.6KG245800, Pavir.6KG246000, Pavir.6KG246400, Pavir.6KG246600, Pavir.6KG247100, Pavir.6KG247600, Pavir.6KG248000, Pavir.6KG248300, Pavir.6KG248700, Pavir.6KG248900, Pavir.6KG249000, Pavir.6KG249300, Pavir.6KG249400, Pavir.6KG249600, Pavir.6KG249800, Pavir.6KG249900, Pavir.6KG250100,
Pavir.6KG250300, Pavir.6KG250600, Pavir.6KG250700, Pavir.6KG250900, Pavir.6KG251000, Pavir.6KG251400, Pavir.6KG251500, Pavir.6KG252500, Pavir.6KG252600, Pavir.6KG252800, Pavir.6KG253300, Pavir.6KG253400, Pavir.6KG253500, Pavir.6KG253700, Pavir.6KG253800, Pavir.6KG254200, Pavir.6KG254400, Pavir.6KG254700, Pavir.6KG255000, Pavir.6KG255800, Pavir.6KG256900, Pavir.6KG257000, Pavir.6KG257100, Pavir.6KG257400, Pavir.6KG258700,
Pavir.6KG259700, Pavir.6KG260700, Pavir.6KG261500, Pavir.6KG262200, Pavir.6KG262600, Pavir.6KG263300, Pavir.6KG263400, Pavir.6KG265100, Pavir.6KG266700, Pavir.6KG267300, Pavir.6KG267500, Pavir.6KG268300, Pavir.6KG268600, Pavir.6KG269000, Pavir.6KG269100, Pavir.6KG269200, Pavir.6KG269700, Pavir.6KG270700, Pavir.6KG270800, Pavir.6KG270900, Pavir.6KG271400, Pavir.6KG272800, Pavir.6KG272900, Pavir.6KG273300, Pavir.6KG276100,
Pavir.6KG276200, Pavir.6KG277100, Pavir.6KG277700, Pavir.6KG277900, Pavir.6KG278000, Pavir.6KG279600, Pavir.6KG280000, Pavir.6KG280400, Pavir.6KG280600, Pavir.6KG281000, Pavir.6KG281600, Pavir.6KG281800, Pavir.6KG282300, Pavir.6KG284000, Pavir.6KG284200, Pavir.6KG285400, Pavir.6KG286000, Pavir.6KG286500, Pavir.6KG287400, Pavir.6KG287500, Pavir.6KG287700, Pavir.6KG287800, Pavir.6KG288900, Pavir.6KG289100, Pavir.6KG289200,
Pavir.6KG290600, Pavir.6KG290700, Pavir.6KG292600, Pavir.6KG293800, Pavir.6KG296000, Pavir.6KG296100, Pavir.6KG296600, Pavir.6KG296900, Pavir.6KG297000, Pavir.6KG297400, Pavir.6KG298000, Pavir.6KG298100, Pavir.6KG298500, Pavir.6KG298900, Pavir.6KG299000, Pavir.6KG299600, Pavir.6KG300000, Pavir.6KG300300, Pavir.6KG300400, Pavir.6KG300700, Pavir.6KG301500, Pavir.6KG301800, Pavir.6KG302600, Pavir.6KG303000, Pavir.6KG304100,
Pavir.6KG304800, Pavir.6KG305500, Pavir.6KG306000, Pavir.6KG306100, Pavir.6KG306300, Pavir.6KG306600, Pavir.6KG307400, Pavir.6KG307500, Pavir.6KG307700, Pavir.6KG307800, Pavir.6KG308100, Pavir.6KG308300, Pavir.6KG308600, Pavir.6KG309300, Pavir.6KG309400, Pavir.6KG309600, Pavir.6KG310000, Pavir.6KG310200, Pavir.6KG311200, Pavir.6KG312000, Pavir.6KG312400, Pavir.6KG313100, Pavir.6KG313700, Pavir.6KG314100, Pavir.6KG314400,
Pavir.6KG315300, Pavir.6KG315600, Pavir.6KG316100, Pavir.6KG316200, Pavir.6KG316500, Pavir.6KG316700, Pavir.6KG318200, Pavir.6KG318300, Pavir.6KG319000, Pavir.6KG319400, Pavir.6KG319600, Pavir.6KG320000, Pavir.6KG320300, Pavir.6KG320400, Pavir.6KG320700, Pavir.6KG321100, Pavir.6KG321400, Pavir.6KG322000, Pavir.6KG322100, Pavir.6KG322200, Pavir.6KG322400, Pavir.6KG323100, Pavir.6KG323500, Pavir.6KG323600, Pavir.6KG324400,
Pavir.6KG324500, Pavir.6KG324700, Pavir.6KG325000, Pavir.6KG325200, Pavir.6KG325300, Pavir.6KG325400, Pavir.6KG325800, Pavir.6KG326000, Pavir.6KG326500, Pavir.6KG326600, Pavir.6KG326700, Pavir.6KG326800, Pavir.6KG326900, Pavir.6KG327800, Pavir.6KG327900, Pavir.6KG331500, Pavir.6KG331700, Pavir.6KG331800, Pavir.6KG332100, Pavir.6KG332200, Pavir.6KG332600, Pavir.6KG333000, Pavir.6KG333300, Pavir.6KG334600, Pavir.6KG334800,
Pavir.6KG335500, Pavir.6KG335600, Pavir.6KG335800, Pavir.6KG336300, Pavir.6KG336400, Pavir.6KG336800, Pavir.6KG337000, Pavir.6KG337300, Pavir.6KG337400, Pavir.6KG337500, Pavir.6KG337600, Pavir.6KG337700, Pavir.6KG337800, Pavir.6KG337900, Pavir.6KG338300, Pavir.6KG338700, Pavir.6KG338900, Pavir.6KG339100, Pavir.6KG341100, Pavir.6KG341200, Pavir.6KG341400, Pavir.6KG341500, Pavir.6KG341800, Pavir.6KG342400, Pavir.6KG342500,
Pavir.6KG342600, Pavir.6KG342700, Pavir.6KG343300, Pavir.6KG343500, Pavir.6KG343700, Pavir.6KG344000, Pavir.6KG344100, Pavir.6KG344800, Pavir.6KG345300, Pavir.6KG346600, Pavir.6KG347900, Pavir.6KG349300, Pavir.6KG351500, Pavir.6KG352300, Pavir.6KG352600, Pavir.6KG353100, Pavir.6KG353200, Pavir.6KG354200, Pavir.6KG354900, Pavir.6KG355000, Pavir.6KG356100, Pavir.6KG356600, Pavir.6KG357000, Pavir.6KG358100, Pavir.6KG358200,
Pavir.6KG358400, Pavir.6KG359100, Pavir.6KG359500, Pavir.6KG360000, Pavir.6KG360500, Pavir.6KG360800, Pavir.6KG360900, Pavir.6KG361000, Pavir.6KG361100, Pavir.6KG361700, Pavir.6KG362000, Pavir.6KG362100, Pavir.6KG362400, Pavir.6KG362500, Pavir.6KG362900, Pavir.6KG363000, Pavir.6KG363100, Pavir.6KG364000, Pavir.6KG364400, Pavir.6KG364500, Pavir.6KG365300, Pavir.6KG365400, Pavir.6KG365900, Pavir.6KG366600, Pavir.6KG367100,
Pavir.6KG368200, Pavir.6KG368400, Pavir.6KG368600, Pavir.6KG368900, Pavir.6KG370000, Pavir.6KG370400, Pavir.6KG370500, Pavir.6KG370600, Pavir.6KG370700, Pavir.6KG371000, Pavir.6KG371100, Pavir.6KG371400, Pavir.6KG371700, Pavir.6KG371800, Pavir.6KG372100, Pavir.6KG372300, Pavir.6KG372600, Pavir.6KG372900, Pavir.6KG373300, Pavir.6KG373900, Pavir.6KG374000, Pavir.6KG374200, Pavir.6KG374500, Pavir.6KG374700, Pavir.6KG374800,
Pavir.6KG375200, Pavir.6KG376200, Pavir.6KG376500, Pavir.6KG376900, Pavir.6KG377500, Pavir.6KG377700, Pavir.6KG378000, Pavir.6KG378400, Pavir.6KG378700, Pavir.6KG378800, Pavir.6KG379000, Pavir.6KG379500, Pavir.6KG379700, Pavir.6KG379800, Pavir.6KG379900, Pavir.6KG380000, Pavir.6KG380300, Pavir.6KG380400, Pavir.6KG380500, Pavir.6KG380700, Pavir.6KG381500, Pavir.6KG383000, Pavir.6KG383100, Pavir.6KG383200, Pavir.6KG384000,
Pavir.6KG384100, Pavir.6KG384200, Pavir.6KG384700, Pavir.6KG385100, Pavir.6KG385400, Pavir.6KG388000, Pavir.6KG388100, Pavir.6KG389100, Pavir.6KG389200, Pavir.6KG390400, Pavir.6KG390700, Pavir.6KG390900, Pavir.6KG391000, Pavir.6KG392000, Pavir.6KG392100, Pavir.6KG392300, Pavir.6KG392400, Pavir.6KG393500, Pavir.6KG394100, Pavir.6KG394200, Pavir.6KG394300, Pavir.6KG394400, Pavir.6KG394800, Pavir.6KG394900, Pavir.6KG396400,
Pavir.6KG397500, Pavir.6KG397800, Pavir.6KG397900, Pavir.6KG398500, Pavir.6KG398600, Pavir.6KG399800, Pavir.6KG399900, Pavir.6KG401200, Pavir.6KG401900, Pavir.6KG402400, Pavir.6KG402700, Pavir.6KG402900, Pavir.6KG403000, Pavir.6KG403400, Pavir.6KG404700, Pavir.6KG404800, Pavir.6KG405400, Pavir.6KG405800, Pavir.6KG406400, Pavir.6KG406900, Pavir.6KG407100, Pavir.6KG407300, Pavir.6KG407600, Pavir.6KG407900, Pavir.6KG408500,
Pavir.6KG408700, Pavir.6KG408800, Pavir.6KG408900, Pavir.6KG409300, Pavir.6KG409400, Pavir.6KG409500, Pavir.6KG409900, Pavir.6KG411800, Pavir.6KG411900, Pavir.6KG413000, Pavir.6KG413200, Pavir.6KG414100, Pavir.6KG415000, Pavir.6KG415200, Pavir.6KG415600, Pavir.6KG415800, Pavir.6KG415900, Pavir.6KG416600, Pavir.6KG416800, Pavir.6KG417100, Pavir.6KG417300, Pavir.6NG000800, Pavir.6NG001100, Pavir.6NG001500, Pavir.6NG001600,
Pavir.6NG002800, Pavir.6NG003000, Pavir.6NG003100, Pavir.6NG003400, Pavir.6NG003600, Pavir.6NG004200, Pavir.6NG004300, Pavir.6NG004900, Pavir.6NG007000, Pavir.6NG007600, Pavir.6NG008400, Pavir.6NG008800, Pavir.6NG009100, Pavir.6NG009300, Pavir.6NG009400, Pavir.6NG009500, Pavir.6NG011100, Pavir.6NG011200, Pavir.6NG011300, Pavir.6NG011400, Pavir.6NG011600, Pavir.6NG011900, Pavir.6NG012000, Pavir.6NG012400, Pavir.6NG013200,
Pavir.6NG013600, Pavir.6NG013700, Pavir.6NG014000, Pavir.6NG014400, Pavir.6NG015000, Pavir.6NG015300, Pavir.6NG015500, Pavir.6NG015600, Pavir.6NG016100, Pavir.6NG016400, Pavir.6NG016700, Pavir.6NG016800, Pavir.6NG017100, Pavir.6NG017600, Pavir.6NG019200, Pavir.6NG019500, Pavir.6NG019800, Pavir.6NG020200, Pavir.6NG020300, Pavir.6NG020600, Pavir.6NG020900, Pavir.6NG021000, Pavir.6NG021600, Pavir.6NG023000, Pavir.6NG023900,
Pavir.6NG024000, Pavir.6NG024600, Pavir.6NG025300, Pavir.6NG025600, Pavir.6NG025700, Pavir.6NG026000, Pavir.6NG026300, Pavir.6NG026400, Pavir.6NG026700, Pavir.6NG027400, Pavir.6NG028400, Pavir.6NG029500, Pavir.6NG030400, Pavir.6NG030500, Pavir.6NG030800, Pavir.6NG030900, Pavir.6NG031200, Pavir.6NG033000, Pavir.6NG033500, Pavir.6NG033600, Pavir.6NG033900, Pavir.6NG034000, Pavir.6NG034400, Pavir.6NG034800, Pavir.6NG034900,
Pavir.6NG035100, Pavir.6NG036100, Pavir.6NG036200, Pavir.6NG036600, Pavir.6NG038200, Pavir.6NG038600, Pavir.6NG039600, Pavir.6NG039800, Pavir.6NG040100, Pavir.6NG040300, Pavir.6NG040800, Pavir.6NG041000, Pavir.6NG041400, Pavir.6NG042600, Pavir.6NG042800, Pavir.6NG044400, Pavir.6NG046400, Pavir.6NG046700, Pavir.6NG046800, Pavir.6NG048600, Pavir.6NG048900, Pavir.6NG049100, Pavir.6NG050200, Pavir.6NG050500, Pavir.6NG050600,
Pavir.6NG050900, Pavir.6NG051800, Pavir.6NG052000, Pavir.6NG052200, Pavir.6NG052300, Pavir.6NG052600, Pavir.6NG052800, Pavir.6NG053500, Pavir.6NG054800, Pavir.6NG055300, Pavir.6NG055800, Pavir.6NG055900, Pavir.6NG056000, Pavir.6NG056200, Pavir.6NG057900, Pavir.6NG058100, Pavir.6NG059300, Pavir.6NG059500, Pavir.6NG061500, Pavir.6NG061700, Pavir.6NG061800, Pavir.6NG061900, Pavir.6NG062200, Pavir.6NG063000, Pavir.6NG064200,
Pavir.6NG064300, Pavir.6NG064400, Pavir.6NG065000, Pavir.6NG065100, Pavir.6NG065300, Pavir.6NG065500, Pavir.6NG066300, Pavir.6NG066400, Pavir.6NG066600, Pavir.6NG066700, Pavir.6NG069300, Pavir.6NG069700, Pavir.6NG070000, Pavir.6NG070500, Pavir.6NG070600, Pavir.6NG071700, Pavir.6NG071900, Pavir.6NG072400, Pavir.6NG072600, Pavir.6NG072700, Pavir.6NG072900, Pavir.6NG073600, Pavir.6NG073900, Pavir.6NG074300, Pavir.6NG074400,
Pavir.6NG074500, Pavir.6NG075500, Pavir.6NG077400, Pavir.6NG078400, Pavir.6NG078900, Pavir.6NG079200, Pavir.6NG080500, Pavir.6NG082800, Pavir.6NG085300, Pavir.6NG085500, Pavir.6NG085600, Pavir.6NG086400, Pavir.6NG087200, Pavir.6NG087700, Pavir.6NG088600, Pavir.6NG088700, Pavir.6NG090000, Pavir.6NG090300, Pavir.6NG091200, Pavir.6NG092100, Pavir.6NG093400, Pavir.6NG094000, Pavir.6NG094700, Pavir.6NG096200, Pavir.6NG097200,
Pavir.6NG097800, Pavir.6NG098300, Pavir.6NG098600, Pavir.6NG099800, Pavir.6NG099900, Pavir.6NG100000, Pavir.6NG100200, Pavir.6NG102300, Pavir.6NG102600, Pavir.6NG103200, Pavir.6NG103300, Pavir.6NG103600, Pavir.6NG104000, Pavir.6NG104500, Pavir.6NG104800, Pavir.6NG105700, Pavir.6NG105900, Pavir.6NG106000, Pavir.6NG106900, Pavir.6NG107000, Pavir.6NG107100, Pavir.6NG107600, Pavir.6NG107900, Pavir.6NG108000, Pavir.6NG108300,
Pavir.6NG108800, Pavir.6NG109700, Pavir.6NG110500, Pavir.6NG110600, Pavir.6NG111000, Pavir.6NG111200, Pavir.6NG111700, Pavir.6NG111800, Pavir.6NG111900, Pavir.6NG112000, Pavir.6NG112800, Pavir.6NG114500, Pavir.6NG114600, Pavir.6NG115100, Pavir.6NG115900, Pavir.6NG116000, Pavir.6NG116300, Pavir.6NG116700, Pavir.6NG116900, Pavir.6NG117200, Pavir.6NG117600, Pavir.6NG119100, Pavir.6NG119500, Pavir.6NG119700, Pavir.6NG119800,
Pavir.6NG120400, Pavir.6NG120600, Pavir.6NG121500, Pavir.6NG121700, Pavir.6NG122100, Pavir.6NG123100, Pavir.6NG123200, Pavir.6NG123600, Pavir.6NG124200, Pavir.6NG124600, Pavir.6NG124900, Pavir.6NG125000, Pavir.6NG126000, Pavir.6NG126700, Pavir.6NG126800, Pavir.6NG128600, Pavir.6NG128900, Pavir.6NG129600, Pavir.6NG130000, Pavir.6NG130400, Pavir.6NG131000, Pavir.6NG131800, Pavir.6NG132600, Pavir.6NG133600, Pavir.6NG133900,
Pavir.6NG134200, Pavir.6NG134400, Pavir.6NG135300, Pavir.6NG135700, Pavir.6NG136400, Pavir.6NG137200, Pavir.6NG137300, Pavir.6NG137600, Pavir.6NG137700, Pavir.6NG137800, Pavir.6NG138000, Pavir.6NG138100, Pavir.6NG138200, Pavir.6NG138400, Pavir.6NG139000, Pavir.6NG139900, Pavir.6NG140500, Pavir.6NG140700, Pavir.6NG142600, Pavir.6NG143600, Pavir.6NG144200, Pavir.6NG144300, Pavir.6NG144400, Pavir.6NG145500, Pavir.6NG146300,
Pavir.6NG147100, Pavir.6NG148200, Pavir.6NG148400, Pavir.6NG150100, Pavir.6NG150800, Pavir.6NG151000, Pavir.6NG151200, Pavir.6NG152700, Pavir.6NG154800, Pavir.6NG155400, Pavir.6NG155800, Pavir.6NG156400, Pavir.6NG158000, Pavir.6NG158500, Pavir.6NG158700, Pavir.6NG159200, Pavir.6NG161200, Pavir.6NG161600, Pavir.6NG162100, Pavir.6NG163200, Pavir.6NG163900, Pavir.6NG164100, Pavir.6NG164200, Pavir.6NG164500, Pavir.6NG164600,
Pavir.6NG166900, Pavir.6NG167800, Pavir.6NG167900, Pavir.6NG169900, Pavir.6NG171000, Pavir.6NG171500, Pavir.6NG172100, Pavir.6NG172200, Pavir.6NG172700, Pavir.6NG172900, Pavir.6NG173300, Pavir.6NG174000, Pavir.6NG174300, Pavir.6NG175200, Pavir.6NG175300, Pavir.6NG176300, Pavir.6NG176500, Pavir.6NG176600, Pavir.6NG177000, Pavir.6NG177100, Pavir.6NG177800, Pavir.6NG178300, Pavir.6NG179700, Pavir.6NG179900, Pavir.6NG180100,
Pavir.6NG180600, Pavir.6NG181500, Pavir.6NG181600, Pavir.6NG182100, Pavir.6NG182900, Pavir.6NG183100, Pavir.6NG183400, Pavir.6NG183800, Pavir.6NG184800, Pavir.6NG184900, Pavir.6NG185900, Pavir.6NG186000, Pavir.6NG186100, Pavir.6NG187300, Pavir.6NG188900, Pavir.6NG189000, Pavir.6NG190800, Pavir.6NG191900, Pavir.6NG192000, Pavir.6NG193500, Pavir.6NG195600, Pavir.6NG196700, Pavir.6NG197100, Pavir.6NG198800, Pavir.6NG198900,
Pavir.6NG200400, Pavir.6NG200700, Pavir.6NG201100, Pavir.6NG201500, Pavir.6NG202300, Pavir.6NG202500, Pavir.6NG203200, Pavir.6NG203300, Pavir.6NG203700, Pavir.6NG203800, Pavir.6NG204200, Pavir.6NG204400, Pavir.6NG204900, Pavir.6NG205000, Pavir.6NG205100, Pavir.6NG205200, Pavir.6NG205600, Pavir.6NG205700, Pavir.6NG206100, Pavir.6NG206700, Pavir.6NG206900, Pavir.6NG207700, Pavir.6NG207800, Pavir.6NG209900, Pavir.6NG211100,
Pavir.6NG211300, Pavir.6NG211400, Pavir.6NG213100, Pavir.6NG213200, Pavir.6NG213300, Pavir.6NG213600, Pavir.6NG214200, Pavir.6NG215100, Pavir.6NG215700, Pavir.6NG216600, Pavir.6NG217900, Pavir.6NG218300, Pavir.6NG219000, Pavir.6NG219100, Pavir.6NG219800, Pavir.6NG219900, Pavir.6NG221500, Pavir.6NG221600, Pavir.6NG222000, Pavir.6NG223200, Pavir.6NG223600, Pavir.6NG225000, Pavir.6NG225300, Pavir.6NG225500, Pavir.6NG226100,
Pavir.6NG226900, Pavir.6NG227200, Pavir.6NG227600, Pavir.6NG228500, Pavir.6NG230500, Pavir.6NG230700, Pavir.6NG230800, Pavir.6NG231100, Pavir.6NG231200, Pavir.6NG231300, Pavir.6NG231400, Pavir.6NG232100, Pavir.6NG232300, Pavir.6NG233200, Pavir.6NG233800, Pavir.6NG235000, Pavir.6NG235500, Pavir.6NG236300, Pavir.6NG236700, Pavir.6NG238300, Pavir.6NG239300, Pavir.6NG239400, Pavir.6NG240000, Pavir.6NG240600, Pavir.6NG241000,
Pavir.6NG241100, Pavir.6NG241500, Pavir.6NG241600, Pavir.6NG242100, Pavir.6NG243000, Pavir.6NG243800, Pavir.6NG244600, Pavir.6NG245900, Pavir.6NG246500, Pavir.6NG247200, Pavir.6NG247300, Pavir.6NG247600, Pavir.6NG248800, Pavir.6NG250200, Pavir.6NG250300, Pavir.6NG250900, Pavir.6NG251600, Pavir.6NG252500, Pavir.6NG252600, Pavir.6NG253600, Pavir.6NG255300, Pavir.6NG256500, Pavir.6NG256800, Pavir.6NG257500, Pavir.6NG257800
